# Csa17g089980 targets

Organism: Camelina sativa
Source: PlantRegMap
Method: promoter motif matches that lie in conserved elements or pass the FunTFBS conservation filter

Targets with a functional binding site (FunTFBS) (17):
Csa01g023450, Csa01g034750, Csa05g072050, Csa05g077350, Csa07g059160, Csa09g081240, Csa11g103930, Csa12g013600, Csa12g042530, Csa13g025210, Csa14g041590, Csa14g043850, Csa15g002840, Csa16g015360, Csa17g043390, Csa19g028240, Csa19g039820
